# Yersinia ruckeri QDH-202303

Carbohydrate-active enzymes of this genome, by CAZy family (locus or protein name [GenBank protein]).
Taxonomy ID: 29486
Lineage: cellular organisms; Bacteria; Pseudomonadati; Pseudomonadota; Gammaproteobacteria; Enterobacterales; Yersiniaceae; Yersinia
Glycoside Hydrolases (GH) in 30 proteins; GlycosylTransferases (GT) in 34 proteins; Polysaccharide Lyases (PL) in 2 proteins; Carbohydrate Esterases (CE) in 3 proteins; Auxiliary Activitys (AA) in 2 proteins; Carbohydrate-Binding Modules (CBM) in 10 proteins

GH1 (2): ACLBLX_09390 [XMN97043.1]; ACLBLX_06725 [XMN99638.1]
GH2 (2): ACLBLX_10230 [XMN97196.1]; ACLBLX_04695 [XMN99264.1]
GH3 (1): ACLBLX_06610 (NagZ) [XMN99617.1]
GH4 (1): ACLBLX_00870 [XMN98579.1]
GH8 (1): ACLBLX_00435 (BcsZ) [XMN98494.1]
GH13 (1): ACLBLX_02025 (TreC) [XMN98784.1]
GH18 (1): ACLBLX_09470 [XMN97059.1]
GH20 (1): ACLBLX_04970 [XMN99310.1]
GH23 (4): ACLBLX_08875 [XMN96946.1]; ACLBLX_12435 (MltF) [XMN97591.1]; ACLBLX_02880 (MltC) [XMN98932.1]; ACLBLX_14225 (SltY) [XMN97889.1]
GH23+CBM50+CBM50 (1): ACLBLX_03780 (MltD) [XMN99098.1]
GH24 (4): ACLBLX_10385 [XMO00032.1]; ACLBLX_07545 [XMN99788.1]; ACLBLX_16540 [XMN98282.1]; ACLBLX_09650 [XMN97091.1]
GH73 (1): ACLBLX_09995 (FlgJ) [XMN97151.1]
GH77 (1): ACLBLX_00650 (MalQ) [XMN98536.1]
GH102 (1): ACLBLX_03480 (MltA) [XMN99044.1]
GH103 (1): ACLBLX_11475 (MltB) [XMN97424.1]
GH105 (1): ACLBLX_14440 [XMN97922.1]
GH154 (1): ACLBLX_14425 [XMN97919.1]
GH186 (1): ACLBLX_06430 [XMN99581.1]
GHnc (1): ACLBLX_13335 [XMN97730.1]
GT2 (9): ACLBLX_10940 [XMN97322.1]; ACLBLX_06435 (MdoH) [XMN99582.1]; ACLBLX_08740 (ArnC) [XMN96923.1]; ACLBLX_00425 (BcsA) [XMN98493.1]; ACLBLX_16775 [XMN98328.1]; ACLBLX_02420 [XMN98854.1]; ACLBLX_04675 [XMN99261.1]; ACLBLX_00955 [XMN98593.1]; ACLBLX_02865 [XMN98931.1]
GT4 (1): ACLBLX_15380 [XMN98080.1]
GT5 (1): ACLBLX_00610 (GlgA) [XMN98528.1]
GT9 (4): ACLBLX_16760 (RfaF) [XMN98325.1]; ACLBLX_16765 (RfaC) [XMN98326.1]; ACLBLX_14405 (RfaQ) [XMN97915.1]; ACLBLX_00950 [XMN98592.1]
GT19 (1): ACLBLX_03645 (LpxB) [XMN99076.1]
GT26 (1): ACLBLX_16010 (WecG) [XMN98192.1]
GT28 (1): ACLBLX_13855 (MurG) [XMN97821.1]
GT30 (1): ACLBLX_16770 (WaaA) [XMN98327.1]
GT32 (1): ACLBLX_01595 [XMN98704.1]
GT35 (3): ACLBLX_00615 (GlgP) [XMN98529.1]; ACLBLX_00645 (MalP) [XMN98535.1]; ACLBLX_04645 [XMN99257.1]
GT51 (4): ACLBLX_12270 (PbpC) [XMN97559.1]; ACLBLX_00760 (MrcA) [XMN98557.1]; ACLBLX_02205 (MtgA) [XMN98819.1]; ACLBLX_13610 (MrcB) [XMN97776.1]
GT56 (1): ACLBLX_16020 [XMN98194.1]
GT83 (1): ACLBLX_08725 (ArnT) [XMN96920.1]
GT119 (2): ACLBLX_04800 (MrdB) [XMN99283.1]; ACLBLX_13860 (FtsW) [XMN97822.1]
GT120 (1): ACLBLX_16015 (WzyE) [XMN98193.1]
GT121 (2): ACLBLX_10080 [XMN97168.1]; ACLBLX_14400 [XMN97914.1]
PL8 (2): ACLBLX_14500 [XMN97934.1]; ACLBLX_14515 [XMN97937.1]
CE9 (2): ACLBLX_04940 (NagA) [XMN99305.1]; ACLBLX_14455 (NagA) [XMN97925.1]
CE11 (1): ACLBLX_13825 (LpxC) [XMN97815.1]
AA10 (1): ACLBLX_15310 [XMN98068.1]
AA10+CBM5 (1): ACLBLX_13185 (GbpA) [XMN97702.1]
CBM5+CBM5 (1): ACLBLX_16110 [XMN98210.1]
CBM6 (1): ACLBLX_12265 [XMO00051.1]
CBM34+GH13 (1): ACLBLX_04015 (MalZ) [XMN99141.1]
CBM48+GH13 (2): ACLBLX_00600 (GlgX) [XMN98526.1]; ACLBLX_00595 (GlgB) [XMN98525.1]
CBM50 (2): ACLBLX_07285 (MepM) [XMN99741.1]; ACLBLX_13435 (NlpD) [XMN97744.1]
CBM50+CBM50 (1): ACLBLX_15195 (AmiB) [XMN98049.1]